MapMan bin: Lipid metabolism > fatty acid metabolism > fatty acid degradation > auxiliary degradation activities > dodecenoyl-CoA isomerase
Species: Physcomitrium patens
Database: MapMan bin assignment (MapMan store resource 542)
Identifier: 5.1.9.5.1
Parent bin: Lipid metabolism > fatty acid metabolism > fatty acid degradation > auxiliary degradation activities

Genes assigned to this bin (2):
- pp3c15_6310v3.1
- pp3c5_25300v3.1
